1,4-dihydroxy-2-naphthoate biosynthesis in Candidatus Protofrankia californiensis

Class: Quinol/quinone metabolism. Proteins placed by automatic annotation (unreviewed entries).

Sub-pathway: 1,4-dihydroxy-2-naphthoate from chorismate
Step 6 of 7: 1,4-dihydroxy-2-naphthoyl-CoA synthase (EC 4.1.3.36). Genes: menB (FDG2_3094, A0A1C3NYZ1)
  2-succinylbenzoyl-CoA + H(+) = 1,4-dihydroxy-2-naphthoyl-CoA + H2O [RHEA:26562]
